AGORA2 Clostridium pasteurianum BC1: Lipopolysaccharide biosynthesis
Organism: Clostridium pasteurianum BC1
3 reactions and 5 genes.

1. Glucosyltransferase IV, reversible, EC 2.4.1.-
   phosphate + Sucrose <-> D-Fructose + D-Glucose 1-phosphate  (cytosol)
   Genes: CLOPA_RS18365

2. D-glycero-D-manno-heptose 1,7-bisphosphate phosphatase, EC 3.1.3.82, 3.1.3.83
   D-Glycero-D-manno-heptose 1,7-bisphosphate + H2O -> D-Glycero-D-manno-heptose 1-phosphate + phosphate  (cytosol)
   Genes: CLOPA_RS15325

3. dTDP-4-dehydrorhamnose reductase, reversible, EC 1.1.1.133
   dTDP-4-dehydro-6-deoxy-L-mannose(2-) + H+ + NADPH <-> dTDP-L-rhamnose + NADP+  (cytosol)
   Genes: CLOPA_RS04035 or CLOPA_RS07920 or CLOPA_RS14250